Organism: Aquicella siphonis. Proteins placed by automatic annotation (unreviewed entries).

Other members. Genes: lspA (AQUSIP_15490, A0A5E4PIK4)

Pathway: lipoprotein biosynthesis (signal peptide cleavage) (protein modification) in Aquicella siphonis.
